Organism: Acidisphaera rubrifaciens HS-AP3. Proteins placed by automatic annotation (unreviewed entries).

Member: ferredoxin:protochlorophyllide reductase (ATP-dependent) (EC 1.3.7.7). Genes: bchL (Asru_0040_05, A0A0D6P2U8), bchB (Asru_0040_07, A0A0D6P532)
  chlorophyllide a + oxidized 2[4Fe-4S]-[ferredoxin] + 2 ADP + 2 phosphate = protochlorophyllide a + reduced 2[4Fe-4S]-[ferredoxin] + 2 ATP + 2 H2O [RHEA:28202]
Member: magnesium-protoporphyrin IX monomethyl ester (oxidative) cyclase (EC 1.14.13.81). Genes: acsF (Asru_0160_14, A0A0D6P7C2)
  Mg-protoporphyrin IX 13-monomethyl ester + 3 NADPH + 3 O2 + 2 H(+) = 3,8-divinyl protochlorophyllide a + 3 NADP(+) + 5 H2O [RHEA:33235]

Pathway: bacteriochlorophyll biosynthesis (light-independent) (porphyrin-containing compound metabolism) in Acidisphaera rubrifaciens HS-AP3.
